DTTP biosynthesis in Tepidicella xavieri

Class: Pyrimidine metabolism. Proteins placed by automatic annotation (unreviewed entries).

Member: thymidylate synthase (EC 2.1.1.45). Genes: thyA (DFR43_102260, A0A4R6UFC0)
  dUMP + (6R)-5,10-methylene-5,6,7,8-tetrahydrofolate = 7,8-dihydrofolate + dTMP [RHEA:12104]
